# Base excision repair - Novilysobacter luteus
KEGG pathway llz03410
Organism: Novilysobacter luteus (Prokaryotes > Bacteria > other Gammaproteobacteria > Novilysobacter)
The steps and any description are KEGG's general ones. This genome's genes are matched to them by orthology.
Class: Genetic Information Processing > Replication and repair

## Genes
- nth (LYB30171_01705): Endonuclease III [K10773; EC 3.2.2.-, 4.2.99.18]
- ung (LYB30171_00331): Uracil-DNA glycosylase [K03648; EC 3.2.2.27]
- mutY (LYB30171_00923): Adenine DNA glycosylase [K03575; EC 3.2.2.31]
- mutM_2 (LYB30171_02516): Formamidopyrimidine-DNA glycosylase [K10563; EC 3.2.2.23, 4.2.99.18]
- mutM_1 (LYB30171_00414): Formamidopyrimidine-DNA glycosylase [K05522; EC 3.2.2.-, 4.2.99.18]
- LYB30171_01869: hypothetical protein [K01247; EC 3.2.2.21]
- alkA (LYB30171_02001): putative bifunctional transcriptional activator/DNA repair enzyme AlkA [K13529; EC 3.2.2.21]
- LYB30171_01109: hypothetical protein [K21929; EC 3.2.2.27]
- xthA_1 (LYB30171_00200): Exodeoxyribonuclease III [K01142; EC 3.1.11.2]
- xthA_2 (LYB30171_01916): Exodeoxyribonuclease III [K01142; EC 3.1.11.2]
- exoA (LYB30171_02471): Exodeoxyribonuclease [K01142; EC 3.1.11.2]
- polA_1 (LYB30171_00229): DNA polymerase I [K02335; EC 2.7.7.7]
- recJ (LYB30171_01418): Single-stranded-DNA-specific exonuclease RecJ [K07462; EC 3.1.-.-]
- ligA_2 (LYB30171_01501): DNA ligase [K01972; EC 6.5.1.2]
